A KEGG organism pathway
Organism: Asaia bogorensis (Prokaryotes > Bacteria > Alphaproteobacteria > Asaia)
The steps and any description are KEGG's general ones. This genome's genes are matched to them by orthology.

## Reactions
- Ammonia => L-Glutamine. ATP + L-Glutamate + Ammonia <=> ADP + Orthophosphate + L-Glutamine (R00253, EC 6.3.1.2). Catalysed by glutamine synthetase: Asbog_00033.
- L-Glutamate <=> Ammonia. L-Glutamate + NADP+ + H2O <=> 2-Oxoglutarate + Ammonia + NADPH + H+ (R00248, EC 1.4.1.13). Catalysed by glutamate synthase (NADPH) large chain: Asbog_01852; glutamate synthase (NADPH) small chain: Asbog_01853.
- L-Glutamine => L-Glutamate. 2 L-Glutamate + NADP+ <=> L-Glutamine + 2-Oxoglutarate + NADPH + H+ (R00114, EC 1.4.1.13). Catalysed by glutamate synthase (NADPH) large chain: Asbog_01852; glutamate synthase (NADPH) small chain: Asbog_01853.
- CO2 => HCO3-. HCO3- + H+ <=> CO2 + H2O (R10092, EC 4.2.1.1). Catalysed by carbonic anhydrase: Asbog_01275.

## Compounds on the reference map, across all species
Oxygen; CO2; Ammonia; L-Glutamate; Formate; L-Glutamine; Nitrite; Carbamoyl phosphate; Hydroxylamine; Nitrate; HCO3-; Formamide; Nitric oxide; Nitrogen; Nitrile; Nitrous oxide; Cyanate; Carbamate; Hydrazine; Nitroalkane

The pathway described above: Nitrogen metabolism - Asaia bogorensis
KEGG pathway abg00910
Class: Metabolism > Energy metabolism

The biological process of the nitrogen cycle is a complex interplay among different microorganisms catalyzing different reactions, where nitrogen is found in various oxidation states ranging from +5 in nitrate to -3 in ammonia. The core nitrogen cycle involves four reduction pathways and two oxidation pathways. Nitrogen fixation is the process of reducing atmospheric molecular nitrogen to ammonia, a biologically useful reduced form incorporated into amino acids and other vital compounds. The ability of fixing atmospheric nitrogen by the nitrogenase enzyme complex is present in restricted prokaryotes (diazotrophs). The other reduction pathways are assimilatory nitrate reduction and dissimilatory nitrate reduction both for conversion to ammonia, and denitrification. Denitrification is a respiration in which nitrate or nitrite is reduced as a terminal electron acceptor under low oxygen or anoxic conditions, producing gaseous nitrogen compounds (N2, NO and N2O) to the atmosphere. The two oxidation pathways are nitrification and anaerobic ammonium oxidation (anammox). Nitrification is the oxidation of ammonia (NH3) with oxygen into nitrite followed by the oxidation of nitrite into nitrate. The first step is performed by ammonia-oxidizing microorganisms (e.g., Nitrosomonas and Nitrosococcus) and the second step by nitrite-oxidizing microorganisms (e.g., Nitrobacter). Anammox is a biochemical process of oxidizing ammonium (NH4+) into dinitrogen gas (N2) using nitrite as an electron acceptor. It occurs in the anammoxosome, a membrane bound compartment inside the cytoplasm, of anammox bacteria (e.g., Planctomycetes).

## Related pathways
- Arginine biosynthesis; Alanine, aspartate and glutamate metabolism; Cyanoamino acid metabolism; Glyoxylate and dicarboxylate metabolism; Methane metabolism; Other carbon fixation pathways
